Organism: Tripterygium wilfordii
Source: MapMan bin assignment (PLAZA 5.0)

Genes assigned to this bin (157):
TWI53G1274, TWI38G0874, TWI59G0345, TWI14G0566, TWI31G0963, TWI74G1307, TWI56G0252, TWI74G0954, TWI59G1276, TWI75G0672, TWI12G0083, TWI60G0734, TWI34G0940, TWI63G0966, TWI09G0073, TWI81G0522, TWI63G1551, TWI39G0931, TWI34G1703, TWI60G0279, TWI14G0932, TWI56G0315, TWI32G0266, TWI63G0246, TWI31G1229,
TWI77G0915, TWI36G1381, TWI14G0144, TWI74G0224, TWI38G1208, TWI75G1670, TWI12G1145, TWI60G0402, TWI79G1330, TWI79G0441, TWI77G0251, TWI36G0857, TWI74G0572, TWI39G0256, TWI59G1330, TWI56G1366, TWI32G1190, TWI74G0525, TWI32G0315, TWI36G1212, TWI53G0189, TWI15G0154, TWI73G0058, TWI15G0823, TWI34G1779,
TWI74G1638, TWI31G1097, TWI32G0301, TWI74G0968, TWI60G1650, TWI60G0455, TWI59G0958, TWI34G1667, TWI36G1723, TWI74G0463, TWI36G0702, TWI53G1825, TWI34G1770, TWI53G1436, TWI36G0944, TWI14G0170, TWI14G0865, TWI74G1077, TWI34G0113, TWI32G0676, TWI74G1324, TWI53G0406, TWI15G0964, TWI32G0456, TWI63G0456,
TWI38G1095, TWI79G0500, TWI74G1209, TWI77G0086, TWI60G0304, TWI79G0449, TWI15G1226, TWI18G0561, TWI34G1033, TWI63G0948, TWI77G0932, TWI74G0788, TWI79G0481, TWI15G0302, TWI12G0654, TWI15G1229, TWI60G0110, TWI56G0905, TWI23G0428, TWI79G0182, TWI53G0841, TWI60G0605, TWI18G0782, TWI63G0222, TWI59G0268,
TWI79G1498, TWI59G1047, TWI59G0666, TWI09G0193, TWI36G0156, TWI39G0849, TWI77G0600, TWI81G0109, TWI38G0693, TWI63G1085, TWI36G1581, TWI59G1402, TWI53G0082, TWI36G1494, TWI56G0675, TWI59G1235, TWI74G1391, TWI60G0819, TWI18G0922, TWI53G1475, TWI53G0849, TWI75G0615, TWI32G0567, TWI79G1242, TWI75G0306,
TWI74G1490, TWI74G0442, TWI32G1213, TWI38G0660, TWI38G1178, TWI23G0411, TWI23G0472, TWI36G0191, TWI60G0710, TWI32G1090, TWI59G0974, TWI79G0155, TWI60G1264, TWI75G0322, TWI77G0570, TWI36G1019, TWI75G0801, TWI74G1049, TWI31G1347, TWI59G0972, TWI15G0286, TWI60G1342, TWI56G0210, TWI39G0668, TWI60G0349,
TWI39G0828, TWI53G0574, TWI53G1038, TWI09G0305, TWI38G1659, TWI60G0827, TWI81G0593

MapMan bin: Enzyme classification > EC_2 transferases > EC_2.4 glycosyltransferase
Identifier: 50.2.4
Parent bin: Enzyme classification > EC_2 transferases
